Pathway: Basal transcription factors - Asparagus officinalis (garden asparagus)
KEGG pathway aof03022
Organism: Asparagus officinalis (garden asparagus) (Eukaryotes > Plants > Monocots > Asparagus family)
Projected from a reference pathway through KEGG orthologs, so not all of it need apply to this organism.
Only part of this genome's gene assignments is listed here.
Class: Genetic Information Processing > Transcription

Genes:
- 109848719: cyclin-dependent kinase D-1-like [K02202; EC 2.7.11.22, 2.7.11.23]
- 109832531: transcription initiation factor TFIID subunit 1-like [K03125; EC 2.3.1.48, 2.7.11.1]
- 109830894: transcription initiation factor TFIID subunit 12-like [K03126]
- 109842725: transcription initiation factor TFIID subunit 12b [K03126]
- 109843941: transcription initiation factor TFIID subunit 12-like [K03126]
- 109831875: transcription initiation factor TFIID subunit 13 [K03127]
- 109826372: transcription initiation factor TFIID subunit 2 [K03128]
- 109848626: transcription initiation factor TFIID subunit 4b-like [K03129]
- 109851289: transcription initiation factor TFIID subunit 4b-like isoform X1 [K03129]
- 109841232: transcription initiation factor TFIID subunit 5 [K03130]
- 109846784: transcription initiation factor TFIID subunit 6 [K03131]
- 109820251: transcription initiation factor TFIID subunit 7 isoform X1 [K03132]
- 109847916: transcription initiation factor TFIID subunit 9 [K03133]
- 109841027: transcription initiation factor TFIID subunit 10 [K03134]
- 109830153: transcription initiation factor TFIID subunit 11 [K03135]
- 109819600: transcription initiation factor TFIIE subunit beta [K03137]
- 109840959: transcription initiation factor TFIIF subunit alpha [K03138]
- 109848274: probable RNA polymerase II transcription factor B subunit 1-1 [K03141]
- 109837187: general transcription factor IIH subunit 2 [K03142]
- 109850653: RNA polymerase II transcription factor B subunit 4-like isoform X1 [K03143]
- 109825191: RNA polymerase II transcription factor B subunit 2 isoform X1 [K03144]
- 109826468: RNA polymerase II transcription factor B subunit 2-like [K03144]
- 109827778: LOW QUALITY PROTEIN: cyclin-H1-1-like [K06634]
- 109840114: cyclin-H1-1-like [K06634]
- 109830469: LOW QUALITY PROTEIN: uncharacterized protein LOC109830469 [K10842]
- 109823652: DNA repair helicase XPB1-like [K10843; EC 5.6.2.4]
- 109845381: DNA repair helicase XPB1 isoform X1 [K10843; EC 5.6.2.4]
- 109831389: LOW QUALITY PROTEIN: DNA repair helicase XPD [K10844; EC 5.6.2.3]
- 109822475: RNA polymerase II transcription factor B subunit 5 isoform X1 [K10845]
- 109834128: transcription initiation factor TFIID subunit 8 [K14649]
- 109832702: transcription initiation factor TFIID subunit 1-like isoform X1 [K23358; EC 2.3.1.48]
